Pathway: Carbon fixation in photosynthetic organisms - Janthinobacterium lividum
KEGG pathway jlv00710
Organism: Janthinobacterium lividum (Prokaryotes > Bacteria > Betaproteobacteria > Janthinobacterium)
Projected from a reference pathway through KEGG orthologs, so not all of it need apply to this organism.
Class: Metabolism > Energy metabolism

[CAM (Crassulacean acid metabolism), dark (module M00168, complete in this genome)]
1. Phosphoenolpyruvate + CO2 => Oxaloacetate. Orthophosphate + Oxaloacetate <=> H2O + Phosphoenolpyruvate + CO2 (R00345, EC 4.1.1.31). Catalysed by phosphoenolpyruvate carboxylase: ppc (G3257_10260), ppc (G3257_17365).
2. Oxaloacetate => (S)-Malate. (S)-Malate + NAD+ <=> Oxaloacetate + NADH + H+ (R00342, EC 1.1.1.37). Catalysed by malate dehydrogenase: G3257_22135.

[Reductive pentose phosphate cycle (Calvin cycle) (module M00165, partly present)]
1. CO2 + D-Ribulose 1,5-bisphosphate => 3-Phospho-D-glycerate. Reaction R00024. No gene is listed for this step.
2. 3-Phospho-D-glycerate => 3-Phospho-D-glyceroyl phosphate. ATP + 3-Phospho-D-glycerate <=> ADP + 3-Phospho-D-glyceroyl phosphate (R01512, EC 2.7.2.3). Catalysed by phosphoglycerate kinase: G3257_26870.
3. 3-Phospho-D-glyceroyl phosphate => D-Glyceraldehyde 3-phosphate. D-Glyceraldehyde 3-phosphate + Orthophosphate + NAD+ <=> 3-Phospho-D-glyceroyl phosphate + NADH + H+ (R01061, EC 1.2.1.12). Catalysed by glyceraldehyde 3-phosphate dehydrogenase (phosphorylating): gap (G3257_06645), gap (G3257_17360).
4. D-Glyceraldehyde 3-phosphate <=> Glycerone phosphate (R01015, EC 5.3.1.1). Catalysed by triosephosphate isomerase (TIM): G3257_21380.
5. D-Glyceraldehyde 3-phosphate + Glycerone phosphate => D-Fructose 1,6-bisphosphate. D-Fructose 1,6-bisphosphate <=> Glycerone phosphate + D-Glyceraldehyde 3-phosphate (R01068, EC 4.1.2.13). Catalysed by fructose-bisphosphate aldolase, class II: G3257_26860.
6. D-Fructose 1,6-bisphosphate => D-Fructose 6-phosphate. D-Fructose 1,6-bisphosphate + H2O <=> D-Fructose 6-phosphate + Orthophosphate (R00762, EC 3.1.3.11). Catalysed by fructose-1,6-bisphosphatase I: G3257_24735.
7. D-Fructose 6-phosphate + D-Glyceraldehyde 3-phosphate <=> D-Erythrose 4-phosphate + D-Xylulose 5-phosphate (R01067, EC 2.2.1.1). Catalysed by transketolase: tkt (G3257_06640), G3257_27380, G3257_27385.
8. D-Erythrose 4-phosphate + Glycerone phosphate => Sedoheptulose 1,7-bisphosphate. Sedoheptulose 1,7-bisphosphate <=> Glycerone phosphate + D-Erythrose 4-phosphate (R01829, EC 4.1.2.13). Catalysed by fructose-bisphosphate aldolase, class II: G3257_26860.
9. From the product of step 7: D-Erythrose 4-phosphate + D-Fructose 6-phosphate => Sedoheptulose 7-phosphate + D-Glyceraldehyde 3-phosphate. Sedoheptulose 7-phosphate + D-Glyceraldehyde 3-phosphate <=> D-Erythrose 4-phosphate + D-Fructose 6-phosphate (R08575, EC 2.2.1.2). Catalysed by transaldolase: tal (G3257_16475), tal (G3257_23395).
10. From the product of step 8: Sedoheptulose 1,7-bisphosphate => Sedoheptulose 7-phosphate. Reaction R01845. No gene is listed for this step.
11. Sedoheptulose 7-phosphate + D-Glyceraldehyde 3-phosphate <=> D-Ribose 5-phosphate + D-Xylulose 5-phosphate (R01641, EC 2.2.1.1). Catalysed by transketolase: tkt, G3257_27380, G3257_27385.
12. D-Ribose 5-phosphate <=> D-Ribulose 5-phosphate (R01056, EC 5.3.1.6). Catalysed by ribose 5-phosphate isomerase A: rpiA (G3257_23210).
13. From the product of step 11: D-Xylulose 5-phosphate => D-Ribulose 5-phosphate. D-Ribulose 5-phosphate <=> D-Xylulose 5-phosphate (R01529, EC 5.1.3.1). Catalysed by ribulose-phosphate 3-epimerase: rpe (G3257_04640).
14. D-Ribulose 5-phosphate => D-Ribulose 1,5-bisphosphate. Reaction R01523. No gene is listed for this step.

[Further reactions]
(S)-Malate <=> Pyruvate + CO2. (S)-Malate + NADP+ <=> Pyruvate + CO2 + NADPH + H+ (R00216, EC 1.1.1.40). Catalysed by malate dehydrogenase (oxaloacetate-decarboxylating)(NADP+): G3257_24855, G3257_26700.

[Modules complete in this genome]
CAM (Crassulacean acid metabolism), dark (M00168)
